A KEGG organism pathway
Organism: Caulobacter mirabilis (Prokaryotes > Bacteria > Alphaproteobacteria > Caulobacter)
Projected from a reference pathway through KEGG orthologs, so not all of it need apply to this organism.

Interactions and regulation (reference wiring, genes placed by orthology)
  Key: -> activation, -| inhibition, => induced expression, =| repressed expression, --- binding, -+- dissociation, ..> indirect effect, -/- lost interaction, ... state change.
  Sulfate/Thiosulfate is linked to the complex of CSW64_13810 [cysA] + cysW + cysT + CSW64_01575 [cysP] (relation type not given)
  Orthophosphate is linked to the complex of CSW64_04190 [pstB] + pstA + pstC + CSW64_20160 [pstS]/CSW64_19375 [pstS] (relation type not given)
  Orthophosphoric monoester is linked to the complex of phnC + phnE + CSW64_20145 [phnD] (relation type not given)
  Fe3+ is linked to CSW64_13270 [afuA]/CSW64_13455 [afuA] (relation type not given)
  Molybdate is linked to the complex of CSW64_01055 [modB] + CSW64_19400 [modA] (relation type not given)
  L-Amino acid is linked to CSW64_10565 [aapJ] (relation type not given)
  Lipoprotein is linked to the complex of CSW64_11815 [lolD] + CSW64_11820 [lolC_E_F] (relation type not given)
  Putrescine is linked to the complex of CSW64_08985 [potI] + CSW64_08995 [potG] + CSW64_09000 [potF] (relation type not given)
  Lipopolysaccharide is linked to the complex of lptB + lptG + lptF (relation type not given)
  Heme is linked to the complex of ccmA + ccmB + CSW64_19835 [ccmC] (relation type not given)
  Betaine/Choline/L-Proline is linked to the complex of CSW64_12305 [opuA] + CSW64_12310 [opuC] (relation type not given)
  D-Methionine is linked to the complex of CSW64_20270 [metN] + CSW64_20275 [metI] + CSW64_20280 [metQ] (relation type not given)
  Oligopeptide is linked to the complex of CSW64_01205 [oppF] + CSW64_05660 [oppC] + CSW64_05655 [oppB] + CSW64_05665 [oppA] (relation type not given)
  Phospholipid is linked to the complex of CSW64_08180 [mlaF] + CSW64_08185 [mlaE] + CSW64_08175 [mlaD] (relation type not given)

Genes
  CSW64_01575: thiosulfate transporter subunit [K02048]
  CSW64_04220: sulfate transporter subunit [K23163]
  cysT (CSW64_01570): sulfate ABC transporter permease subunit CysT [K02046]
  cysT (CSW64_13820): sulfate ABC transporter permease subunit CysT [K02046]
  cysW (CSW64_01565): sulfate ABC transporter permease subunit CysW [K02047]
  cysW (CSW64_13815): sulfate ABC transporter permease subunit CysW [K02047]
  CSW64_13810: sulfate ABC transporter ATP-binding protein [K02045; EC 7.3.2.3]
  CSW64_19400: molybdate ABC transporter substrate-binding protein [K02020]
  CSW64_01055: molybdate ABC transporter permease subunit [K02018]
  CSW64_13270: iron ABC transporter substrate-binding protein [K02012]
  CSW64_13455: iron ABC transporter substrate-binding protein [K02012]
  CSW64_09000: spermidine/putrescine ABC transporter substrate-binding protein PotF [K11073]
  CSW64_08985: putrescine ABC transporter permease PotI [K11074]
  CSW64_08995: polyamine ABC transporter ATP-binding protein [K11076; EC 7.6.2.16]
  CSW64_12310: ABC transporter permease [K05845]
  CSW64_12305: ABC transporter ATP-binding protein [K05847; EC 7.6.2.9]
  CSW64_08175: ABC transporter substrate-binding protein [K02067]
  CSW64_08185: ABC transporter permease [K02066]
  CSW64_08180: ABC transporter ATP-binding protein [K02065]
  CSW64_20160: phosphate ABC transporter substrate-binding protein [K02040]
  CSW64_19375: phosphate ABC transporter substrate-binding protein [K02040]
  pstC (CSW64_04200): phosphate ABC transporter permease subunit PstC [K02037]
  pstA (CSW64_04195): phosphate ABC transporter, permease protein PstA [K02038]
  CSW64_04190: phosphate ABC transporter ATP-binding protein [K02036; EC 7.3.2.1]
  CSW64_20145: phosphonate ABC transporter substrate-binding protein [K02044]
  phnE (CSW64_20150): phosphonate ABC transporter, permease protein PhnE [K02042]
  phnC (CSW64_20140): phosphonate ABC transporter ATP-binding protein [K02041; EC 7.3.2.2]
  CSW64_10565: amino acid ABC transporter substrate-binding protein [K09969]
  CSW64_20280: methionine ABC transporter substrate-binding protein [K02073]
  CSW64_20275: metal ABC transporter permease [K02072]
  CSW64_20270: methionine ABC transporter ATP-binding protein [K02071]
  CSW64_05665: peptide ABC transporter substrate-binding protein [K15580]
  CSW64_05655: oligopeptide ABC transporter permease OppB [K15581]
  CSW64_05660: peptide ABC transporter permease [K15582]
  CSW64_01205: ABC transporter ATP-binding protein [K10823, K15583]
  CSW64_11820: lipoprotein-releasing system transmembrane subunit LolC [K09808]
  CSW64_11815: ABC transporter [K09810; EC 7.6.2.-]
  ccmD (CSW64_19840): heme exporter protein CcmD [K02196]
  CSW64_19835: heme transporter HemC [K02195]
  ccmB (CSW64_19820): heme exporter protein CcmB [K02194]
  ccmA (CSW64_19815): heme ABC exporter ATP-binding protein CcmA [K02193; EC 7.6.2.5]
  lptF (CSW64_12850): LPS export ABC transporter permease LptF [K07091]
  lptG (CSW64_12855): LPS export ABC transporter permease LptG [K11720]
  lptB (CSW64_21545): LPS export ABC transporter ATP-binding protein [K06861; EC 7.5.2.5]
  CSW64_14920: cell division protein [K09811]
  ftsE (CSW64_14915): cell division ATP-binding protein FtsE [K09812]
  CSW64_04125: multidrug ABC transporter permease [K11085; EC 7.5.2.6]
  CSW64_08815: metal ABC transporter permease [K24821]
  CSW64_11225: type I secretion system permease/ATPase [K12541]
  CSW64_17820: type I secretion system permease/ATPase [K12536]
  CSW64_13190: ABC transporter ATP-binding protein [K16012]
  cydD (CSW64_13185): thiol reductant ABC exporter subunit CydD [K16013]

Name of this pathway: ABC transporters - Caulobacter mirabilis
KEGG pathway cmb02010
Class: Environmental Information Processing > Membrane transport
